One subsystem of EMBL GEMs Flavobacterium xueshanense CGMCC 1 9227, a genome-scale metabolic model of Flavobacterium xueshanense CGMCC 1 9227: 36 reactions and 11 genes.
The model file names no subsystems; reactions are grouped by the subsystem or pathway that their identifiers have in BiGG, VMH, KEGG or MetaCyc, so a group may be only a fragment of its pathway.

1. Acetaldehyde reversible transport
   Acetaldehyde [extracellular space] <=> Acetaldehyde [cytosol]
   Genes: none (spontaneous)

2. L arganine reversible transport via proton symport
   L-Arginine [extracellular space] + H+ [extracellular space] => L-Arginine [cytosol] + H+ [cytosol]
   Genes: WP_091202337.1

3. Aspartate transport via proton symport (2 H)
   L-Aspartate [extracellular space] + 2 H+ [extracellular space] => L-Aspartate [cytosol] + 2 H+ [cytosol]
   Genes: WP_091204445.1

4. CO2 transporter via diffusion
   CO2 [extracellular space] <=> CO2 [cytosol]
   Genes: none (spontaneous)

5. Deoxyadenosine transport in via proton symport
   Deoxyadenosine [extracellular space] + H+ [extracellular space] => Deoxyadenosine [cytosol] + H+ [cytosol]
   Genes: WP_091204763.1

6. Deoxycytidine transport in via proton symport
   Deoxycytidine [extracellular space] + H+ [extracellular space] => Deoxycytidine [cytosol] + H+ [cytosol]
   Genes: WP_091204763.1

7. Deoxyguanosine transport in via proton symport
   Deoxyguanosine [extracellular space] + H+ [extracellular space] => Deoxyguanosine [cytosol] + H+ [cytosol]
   Genes: WP_091204763.1

8. Deoxyinosine transport in via proton symport
   Deoxyinosine [extracellular space] + H+ [extracellular space] => Deoxyinosine [cytosol] + H+ [cytosol]
   Genes: WP_091204763.1

9. Deoxyuridine transport in via proton symport
   Deoxyuridine [extracellular space] + H+ [extracellular space] => Deoxyuridine [cytosol] + H+ [cytosol]
   Genes: WP_091204763.1

10. Ethanolamine transport via diffusion  extracellular
   Ethanolamine [extracellular space] <=> Ethanolamine [cytosol]

11. Fumarate transport via proton symport (2 H)
   Fumarate [extracellular space] + 2 H+ [extracellular space] => Fumarate [cytosol] + 2 H+ [cytosol]
   Genes: WP_091204445.1

12. Glycolate transport via proton symport, reversible
   Glycolate [extracellular space] + H+ [extracellular space] <=> Glycolate [cytosol] + H+ [cytosol]

13. Guanosine transport in via proton symport
   Guanosine [extracellular space] + H+ [extracellular space] => Guanosine [cytosol] + H+ [cytosol]
   Genes: WP_091204763.1

14. Glutathione transport
   Reduced glutathione [extracellular space] => Reduced glutathione [cytosol]

15. H2O transport via diffusion
   H2O [extracellular space] <=> H2O [cytosol]
   Genes: none (spontaneous)

16. H2St
   Hydrogen sulfide [extracellular space] <=> Hydrogen sulfide [cytosol]
   Genes: none (spontaneous)

17. Potassium reversible transport  via proton symport
   H+ [extracellular space] + Potassium [extracellular space] => H+ [cytosol] + Potassium [cytosol]
   Genes: WP_091207658.1

18. Lactose transport via proton symport
   H+ [extracellular space] + Lactose [extracellular space] <=> H+ [cytosol] + Lactose [cytosol]

19. L lactate reversible transport via proton symport
   H+ [extracellular space] + L-Lactate [extracellular space] <=> H+ [cytosol] + L-Lactate [cytosol]

20. Malate transport via proton symport (2 H)
   2 H+ [extracellular space] + L-Malate [extracellular space] => 2 H+ [cytosol] + L-Malate [cytosol]
   Genes: WP_091204445.1

21. Maltopentaose transport via ABC system
   ATP [cytosol] + H2O [cytosol] + Maltopentaose [extracellular space] => ADP [cytosol] + H+ [cytosol] + Maltopentaose [cytosol] + Phosphate [cytosol]

22. Sodium proton antiporter  HNA is 11
   Sodium [cytosol] + H+ [extracellular space] => H+ [cytosol] + Sodium [extracellular space]
   Genes: WP_091203505.1

23. Ammonia reversible transport
   Ammonium [extracellular space] <=> Ammonium [cytosol]
   Genes: WP_091207438.1 (can also be spontaneous)

24. NO transport (diffusion)
   Nitric oxide [extracellular space] <=> Nitric oxide [cytosol]

25. O2 transport  diffusion
   O2 [extracellular space] <=> O2 [cytosol]
   Genes: none (spontaneous)

26. Phosphate reversible transport via symport
   H+ [extracellular space] + Phosphate [extracellular space] <=> H+ [cytosol] + Phosphate [cytosol]
   Genes: WP_091204630.1

27. Pantothenate sodium symporter
   Sodium [extracellular space] + (R)-Pantothenate [extracellular space] <=> Sodium [cytosol] + (R)-Pantothenate [cytosol]
   Genes: WP_091207444.1

28. L proline reversible transport via proton symport
   H+ [extracellular space] + L-Proline [extracellular space] <=> H+ [cytosol] + L-Proline [cytosol]
   Genes: WP_091207444.1

29. Na+/Proline-L symporter
   Sodium [extracellular space] + L-Proline [extracellular space] => Sodium [cytosol] + L-Proline [cytosol]
   Genes: WP_091207444.1

30. Putrescine/ornithine antiporter
   Ornithine [cytosol] + Putrescine [extracellular space] <=> Putrescine [cytosol] + Ornithine [extracellular space]
   Genes: WP_091204090.1

31. Spermidine transport out via proton antiport
   Spermidine [cytosol] + H+ [extracellular space] => H+ [cytosol] + Spermidine [extracellular space]
   Genes: WP_091205692.1

32. Succinate transport via proton symport (2 H)
   2 H+ [extracellular space] + Succinate [extracellular space] => 2 H+ [cytosol] + Succinate [cytosol]
   Genes: WP_091204445.1

33. Succinate transport via proton symport
   H+ [extracellular space] + Succinate [extracellular space] <=> H+ [cytosol] + Succinate [cytosol]
   Genes: WP_091206116.1

34. Urea transport via facilitate diffusion
   Urea [extracellular space] <=> Urea [cytosol]

35. Uridine transport in via proton symport
   H+ [extracellular space] + Uridine [extracellular space] => H+ [cytosol] + Uridine [cytosol]
   Genes: WP_091204763.1

36. Xanthosine transport in via proton symport
   H+ [extracellular space] + Xanthosine [extracellular space] <=> H+ [cytosol] + Xanthosine [cytosol]
   Genes: WP_091204763.1

Subsystem: Transport, extracellular